EMBL GEMs Pusillimonas noertemannii BS8: Membrane bioenergetics
Organism: Pusillimonas noertemannii BS8
3 reactions and 1 gene.
The model file names no subsystems; reactions are grouped by the subsystem or pathway that their identifiers have in BiGG, VMH, KEGG or MetaCyc, so a group may be only a fragment of its pathway.

1. FMN reductase  NADPH dependent
   FMN + H+ + NADPH -> NADP+ + Flavin mononucleotide reduced  (cytosol)

2. NADH dehydrogenase  Menaquinone 7  no proton
   H+ + NADH + Menaquinone 7 -> NAD+ + Menaquinol 7  (cytosol)
   Genes: WP_017523462.1

3. Nitrate reductase
   2 H+ [cytosol] + Nitrate [cytosol] + Menaquinol 7 [cytosol] -> H2O [cytosol] + Nitrite [cytosol] + 2 H+ [extracellular space] + Menaquinone 7 [cytosol]